Folate polyglutamylation II

Organism: Oryza longistaminata
Source: Plant Reactome R-OLO-1119484; GO: tetrahydrofolylpolyglutamate biosynthetic process (GO:0046901)

Inferred computationally, by protein orthology, from the curated rice pathway; names of forms and residue numbers follow that pathway's proteins.

Parent pathway: Cofactor biosyntheses

Steps in order:

Step 1. Folatepolyglutamate(n)
Inputs: a folylpolyglutamate(n+1)
Outputs: L-Glu + a folylpolyglutamate(n)
Location: cytosol
Catalysed by: KN538849.1_FG033, gamma-glutamyl-peptidase activity (EC 3.4.19.9)
Where:
  L-Glu = L-glutamate(1-)
Followed by: step 2

Step 2. a folylpolyglutamate(n)+L-glutamate+ATP->a folylpolyglutamate(n+1)+phosphate+ADP
Inputs: a folylpolyglutamate(n) + L-Glu + ATP
Outputs: a folylpolyglutamate(n+1) + Pi + ADP
Location: cytosol
Catalysed by: tetrahydrofolate synthase, tetrahydrofolylpolyglutamate synthase activity (EC 6.3.2.17)
Where:
  tetrahydrofolate synthase = any of KN538760.1_FG047, KN539358.1_FG012
Followed by: step 1

Genes (3): KN538760.1_FG047, KN538849.1_FG033, KN539358.1_FG012